MapMan bin: Coenzyme metabolism > iron-sulfur cluster assembly machinery > plastidial SUF system > assembly phase > SUF-SE sulfur transfer complex
Species: Oryza sativa ssp. indica
Database: MapMan bin assignment (PLAZA 5.0)
Identifier: 7.11.1.1.2
Parent bin: Coenzyme metabolism > iron-sulfur cluster assembly machinery > plastidial SUF system > assembly phase
Child terms with annotated genes: Coenzyme metabolism > iron-sulfur cluster assembly machinery > plastidial SUF system > assembly phase > SUF-SE sulfur transfer complex > cysteine desulfurase component NFS2 (1); Coenzyme metabolism > iron-sulfur cluster assembly machinery > plastidial SUF system > assembly phase > SUF-SE sulfur transfer complex > component SUF-E1 (1); Coenzyme metabolism > iron-sulfur cluster assembly machinery > plastidial SUF system > assembly phase > SUF-SE sulfur transfer complex > cysteine desulfurase activator component SUF-E2/3 (1)

Coenzyme metabolism > iron-sulfur cluster assembly machinery > plastidial SUF system > assembly phase > SUF-SE sulfur transfer complex > cysteine desulfurase component NFS2 (1):
- OsR498G1221332000.01

Coenzyme metabolism > iron-sulfur cluster assembly machinery > plastidial SUF system > assembly phase > SUF-SE sulfur transfer complex > component SUF-E1 (1):
- OsR498G0916883200.01

Coenzyme metabolism > iron-sulfur cluster assembly machinery > plastidial SUF system > assembly phase > SUF-SE sulfur transfer complex > cysteine desulfurase activator component SUF-E2/3 (1):
- OsR498G1221346400.01
